DTTP biosynthesis in Marinomonas profundi

Class: Pyrimidine metabolism. Proteins placed by automatic annotation (unreviewed entries).

Member: thymidylate synthase (EC 2.1.1.45). Genes: thyA (HGG82_10950, A0A847QX60)
  dUMP + (6R)-5,10-methylene-5,6,7,8-tetrahydrofolate = 7,8-dihydrofolate + dTMP [RHEA:12104]
